Organism: Davidia involucrata
Source: MapMan bin assignment (PLAZA 5.0)

SNF1-related SnRK1 complex (17):
Dinv04398, Dinv10660, Dinv10715, Dinv11166, Dinv12593, Dinv13702, Dinv21297, Dinv26605, Dinv29352, Dinv30776, Dinv33789, Dinv34211, Dinv34694, Dinv38749, Dinv40303, Dinv42052, Dinv44400

SNF1-related (14):
Dinv08852, Dinv11228, Dinv39896, Dinv29951, Dinv25142, Dinv42120, Dinv13224, Dinv44798, Dinv19388, Dinv24307, Dinv28882, Dinv23595, Dinv30828, Dinv19120

SNF1-related (28):
Dinv43232, Dinv11675, Dinv12264, Dinv25322, Dinv21827, Dinv16790, Dinv42868, Dinv34252, Dinv21528, Dinv23288, Dinv44608, Dinv24009, Dinv25317, Dinv44884, Dinv12305, Dinv40695, Dinv41389, Dinv36513, Dinv41277, Dinv22011, Dinv21529, Dinv18014, Dinv11388, Dinv28719, Dinv23289,
Dinv10546, Dinv40980, Dinv41501

Subgroup 4 (29):
Dinv44140, Dinv06460, Dinv36158, Dinv38887, Dinv11898, Dinv11887, Dinv14178, Dinv36253, Dinv22260, Dinv20719, Dinv33629, Dinv31888, Dinv15021, Dinv20047, Dinv40757, Dinv38653, Dinv02131, Dinv41713, Dinv22173, Dinv03386, Dinv22720, Dinv18063, Dinv41867, Dinv19905, Dinv07756,
Dinv13889, Dinv04534, Dinv40089, Dinv25080

Subgroup 5 (9):
Dinv03201, Dinv21467, Dinv29228, Dinv29963, Dinv32631, Dinv34247, Dinv35372, Dinv39878, Dinv42130

Subgroup 6 (4):
Dinv24163 Dinv28496 Dinv39016 Dinv42648

PEP carboxylase (4):
Dinv14609, Dinv27048, Dinv06229, Dinv29864

Subgroup 8 (1):
Dinv02047

Subgroup 9 (1):
Dinv32758

MapMan bin: Protein modification > phosphorylation > CAMK protein kinase superfamily
Identifier: 18.4.5
Parent bin: Protein modification > phosphorylation
Child terms with annotated genes: Protein modification > phosphorylation > CAMK protein kinase superfamily > SNF1-related SnRK1 kinase complex (17); Protein modification > phosphorylation > CAMK protein kinase superfamily > SNF1-related protein kinase (SnRK2) (14); Protein modification > phosphorylation > CAMK protein kinase superfamily > SNF1-related protein kinase (SnRK3) (28); Protein modification > phosphorylation > CAMK protein kinase superfamily > protein kinase (CDPK) (29); Protein modification > phosphorylation > CAMK protein kinase superfamily > protein kinase (CRK) (9); Protein modification > phosphorylation > CAMK protein kinase superfamily > protein kinase (PEPRK) (4); Protein modification > phosphorylation > CAMK protein kinase superfamily > PEP carboxylase kinase (PPCK) (4); Protein modification > phosphorylation > CAMK protein kinase superfamily > protein kinase (CCaMK) (1); Protein modification > phosphorylation > CAMK protein kinase superfamily > protein kinase (GRIK) (1)
